UMP biosynthesis via de novo pathway in Brassica oleracea var. oleracea

Class: Pyrimidine metabolism. Proteins placed by automatic annotation (unreviewed entries).

Sub-pathway: (S)-dihydroorotate from bicarbonate
Step 1 of 3: carbamoyl-phosphate synthase (ammonia) (EC 6.3.4.16). Genes: Bo5g061100 (A0A0D3CEM2)
  hydrogencarbonate + NH4(+) + 2 ATP = carbamoyl phosphate + 2 ADP + phosphate + 2 H(+) [RHEA:18029]
Step 2 of 3: aspartate carbamoyltransferase (EC 2.1.3.2). Genes: Bo1g108960 (A0A0D3AC37), Bo5g109750 (A0A0D3CI23)
  carbamoyl phosphate + L-aspartate = N-carbamoyl-L-aspartate + phosphate + H(+) [RHEA:20013]
Step 3 of 3: dihydroorotase (EC 3.5.2.3). Genes: Bo1g031860 (A0A0D3A5C3), Bo7g108350 (A0A0D3DFI6)
  (S)-dihydroorotate + H2O = N-carbamoyl-L-aspartate + H(+) [RHEA:24296]

Sub-pathway: orotate from (S)-dihydroorotate (quinone route)
Step 1 of 1: dihydroorotate dehydrogenase (quinone) (EC 1.3.5.2). Genes: Bo9g014240 (A0A0D3E1M1)
  (S)-dihydroorotate + a quinone = orotate + a quinol [RHEA:30187]

Sub-pathway: UMP from orotate
Step 2 of 2: orotidine-5'-phosphate decarboxylase (EC 4.1.1.23); orotate phosphoribosyltransferase (EC 2.4.2.10). Genes: Bo4g119930 (A0A0D3BY33), Bo6g068050 (A0A0D3CTT3)
  orotidine 5'-phosphate + H(+) = UMP + CO2 [RHEA:11596]
  orotidine 5'-phosphate + diphosphate = orotate + 5-phospho-alpha-D-ribose 1-diphosphate [RHEA:10380]

Not placed at a step:
Other members. Genes: Bo3g070250 (A0A0D3BBW5)
